Organism: Homo sapiens

Predicted complexes listed under this subunit:
1. [this subunit], PCMTD2, SEPTIN3 [hu.MAP]

Subunit: SEPTIN14